Phosphatidylinositol phosphate biosynthesis in Melospiza melodia

Class: Phospholipid metabolism. Proteins placed by automatic annotation (unreviewed entries).

Member: phosphatidylinositol-4,5-bisphosphate 3-kinase (EC 2.7.1.153); non-specific serine/threonine protein kinase (EC 2.7.11.1); phosphatidylinositol 3-kinase (EC 2.7.1.137); phosphatidylinositol-4-phosphate 3-kinase (EC 2.7.1.154). Genes: Pik3cg (MELMEL_R00731, A0A7K4PGL6)
  a 1,2-diacyl-sn-glycero-3-phospho-(1D-myo-inositol-4,5-bisphosphate) + ATP = a 1,2-diacyl-sn-glycero-3-phospho-(1D-myo-inositol-3,4,5-trisphosphate) + ADP + H(+) [RHEA:21292]
  L-seryl-[protein] + ATP = O-phospho-L-seryl-[protein] + ADP + H(+) [RHEA:17989]
  a 1,2-diacyl-sn-glycero-3-phospho-(1D-myo-inositol) + ATP = a 1,2-diacyl-sn-glycero-3-phospho-(1D-myo-inositol-3-phosphate) + ADP + H(+) [RHEA:12709]
  a 1,2-diacyl-sn-glycero-3-phospho-(1D-myo-inositol 4-phosphate) + ATP = a 1,2-diacyl-sn-glycero-3-phospho-(1D-myo-inositol-3,4-bisphosphate) + ADP + H(+) [RHEA:18373]
Member: phosphatidylinositol-4,5-bisphosphate 3-kinase (EC 2.7.1.153); phosphatidylinositol 3-kinase (EC 2.7.1.137). Genes: Pik3cd (MELMEL_R11925, A0A7K4Q4B8)
  a 1,2-diacyl-sn-glycero-3-phospho-(1D-myo-inositol-4,5-bisphosphate) + ATP = a 1,2-diacyl-sn-glycero-3-phospho-(1D-myo-inositol-3,4,5-trisphosphate) + ADP + H(+) [RHEA:21292]
  1-octadecanoyl-2-(5Z,8Z,11Z,14Z)-eicosatetraenoyl-sn-glycero-3-phospho-1D-myo-inositol 4,5-bisphosphate + ATP = 1-octadecanoyl-2-(5Z,8Z,11Z,14Z-eicosatetraenoyl)-sn-glycero-3-phospho-(1D-myo-inositol 3,4,5-triphosphate) + ADP + H(+) [RHEA:43396]
  a 1,2-diacyl-sn-glycero-3-phospho-(1D-myo-inositol) + ATP = a 1,2-diacyl-sn-glycero-3-phospho-(1D-myo-inositol-3-phosphate) + ADP + H(+) [RHEA:12709]
